Organism: Streptacidiphilus jiangxiensis. Proteins placed by automatic annotation (unreviewed entries).

Other members. Genes: SAMN05414137_108260 (A0A1H7Q2M8)

Pathway: acetoin degradation (ketone degradation) in Streptacidiphilus jiangxiensis.
